# Solute transport > carrier-mediated transport > CDF superfamily > CDF family

Organism: Schrenkiella parvula
Source: MapMan bin assignment (PLAZA 5.0)

Solute transport > carrier-mediated transport > CDF superfamily > CDF family > iron/zinc cation transporter (Fe/Zn-CDF) (1):
Sp4g29760

Solute transport > carrier-mediated transport > CDF superfamily > CDF family > manganese cation transporter (Mn-CDF) (3):
- Sp5g04660
- Sp1g14500
- Sp5g34570

Solute transport > carrier-mediated transport > CDF superfamily > CDF family > zinc cation transporter (Zn-CDF) (5):
- Sp3g10330
- Sp4g12170
- Sp4g28830
- Sp5g01410
- Sp7g02000

Solute transport > carrier-mediated transport > CDF superfamily > CDF family > metal cation transporter (1):
Sp1g38250

Identifier: 24.2.9.2
Parent bin: Solute transport > carrier-mediated transport > CDF superfamily
Child terms with annotated genes: Solute transport > carrier-mediated transport > CDF superfamily > CDF family > iron/zinc cation transporter (Fe/Zn-CDF) (1); Solute transport > carrier-mediated transport > CDF superfamily > CDF family > manganese cation transporter (Mn-CDF) (3); Solute transport > carrier-mediated transport > CDF superfamily > CDF family > zinc cation transporter (Zn-CDF) (5); Solute transport > carrier-mediated transport > CDF superfamily > CDF family > metal cation transporter (1)
